Prephenate biosynthesis in Sporomusa termitida

Class: Metabolic intermediate biosynthesis. Proteins placed by automatic annotation (unreviewed entries).

Sub-pathway: prephenate from chorismate
Step 1 of 1: chorismate mutase (EC 5.4.99.5). Genes: aroH (SPTER_15020, A0A517DS44)
  chorismate = prephenate [RHEA:13897]
